Organism: Ruminiclostridium sufflavum DSM 19573. Proteins placed by automatic annotation (unreviewed entries).

Member: phosphoenolpyruvate carboxykinase (GTP) (EC 4.1.1.32). Genes: pckG (LY28_03620, A0A318XFX1)
  oxaloacetate + GTP = phosphoenolpyruvate + GDP + CO2 [RHEA:10388]
Member: glucose-6-phosphate isomerase (EC 5.3.1.9). Genes: pgi (LY28_01166, A0A318XRP3)
  alpha-D-glucose 6-phosphate = beta-D-fructose 6-phosphate [RHEA:11816]
Member: triose-phosphate isomerase (EC 5.3.1.1). Genes: tpiA (LY28_03052, A0A318XJI5)
  D-glyceraldehyde 3-phosphate = dihydroxyacetone phosphate [RHEA:18585]

Pathway: gluconeogenesis (carbohydrate biosynthesis) in Ruminiclostridium sufflavum DSM 19573.
